# Phenazine biosynthesis - Actinacidiphila glaucinigra
KEGG pathway agla00405
Organism: Actinacidiphila glaucinigra (Prokaryotes > Bacteria > Actinomycetota > Actinacidiphila)
Derived from the reference map by orthology, which does not show that the pathway is active here.
Class: Metabolism > Biosynthesis of other secondary metabolites

Reactions:
  Chorismate => 2-Amino-2-deoxyisochorismate. 2-Amino-2-deoxyisochorismate + L-Glutamate <=> Chorismate + L-Glutamine (R08956, EC 2.6.1.86). Catalysed by 2-amino-4-deoxychorismate synthase: OIE69_28705.
  Chorismate => Anthranilate. Chorismate + L-Glutamine <=> Anthranilate + Pyruvate + L-Glutamate (R00986, EC 4.1.3.27). Catalysed by anthranilate synthase component I: OIE69_29205.
